Organism: Beta vulgaris
Source: MapMan bin assignment (PLAZA 5.0)

Genes assigned to this bin (3):
- EL10Ac2g03504
- EL10Ac4g08839
- EL10As5g23527

MapMan bin: RNA processing > messenger ribonucleoparticle (mRNP) export > TREX-2 mRNP trafficking complex > scaffold component GANP/SAC3
Identifier: 16.10.2.1
Parent bin: RNA processing > messenger ribonucleoparticle (mRNP) export > TREX-2 mRNP trafficking complex
